Organism: Enteractinococcus helveticum. Proteins placed by automatic annotation (unreviewed entries).

Sub-pathway: acetyl-CoA from acetate
Step 1 of 2: acetate kinase (EC 2.7.2.1). Genes: ackA (A6F49_08120, A0A1B7M0S2)
  acetate + ATP = acetyl phosphate + ADP [RHEA:11352]
Step 2 of 2: phosphate acetyltransferase (EC 2.3.1.8). Genes: A6F49_08115 (A0A1B7M0T0)
  acetyl-CoA + phosphate = acetyl phosphate + CoA [RHEA:19521]

Pathway: acetyl-CoA biosynthesis (metabolic intermediate biosynthesis) in Enteractinococcus helveticum.
